Rimexolone Action Pathway (SMP0126253, PW127841)

Organism: Homo sapiens
Category: Drug Action

Summary:
Rimexolone, also known as Vexol, is a glucocorticoid used to treat inflammation of the eye. It is available as a 1% eye drop solution. Rimexolone is a glucocorticoid receptor agonist. As this drug is a glucocorticoid, its mechanism of action is that of the glucocorticoid response element (GRE) of influencing COX-2/prostaglandin G/H synthase 2 suppression and lipocortin/annexin induction. By binding to the glucocorticoid receptor, it influences transcription factors AP-1 and NF-kB to block the transcription of COX-2/prostaglandin G/H synthase 2 which reduces the amount of prostanoids being produced from arachidonic acid. Prostanoids such as PGI2 and thromboxane A2 influence the effects of inflammation through vasoconstriction/dilation, pain sensitivity, and platelet aggregation. Rimexolone also affects the promoter of annexin-1, an important inflammatory protein as it affects leukocytes and blocks phospholipase A2 which reduces the amount of arachidonic acid being cleaved from the phospholipid bilayer. Reducing the amount of arachidonic acid formed further decreases the concentrations of prostanoids mentioned calming inflammation.

Reactions among these elements:
1. Arachidonic acid + 2 Oxygen => Prostaglandin G2; enzyme: Prostaglandin G/H synthase 1 (PTGS1), Prostaglandin G/H synthase 2 (PTGS2)
2. Prostaglandin G2 => Prostaglandin H2 + Water; enzyme: Prostaglandin G/H synthase 1 (PTGS1), Prostaglandin G/H synthase 2 (PTGS2)
3. Prostaglandin H2 => Prostaglandin F2a; enzyme: Aldo-keto reductase family 1 member C3 (AKR1C3)
4. Prostaglandin H2 => Thromboxane A2; enzyme: Thromboxane-A synthase  (TBXAS1)
5. Prostaglandin H2 => Prostaglandin I2; enzyme: Prostacyclin synthase (PTGIS)
6. Prostaglandin H2 => Prostaglandin E2; enzyme: Prostaglandin E synthase (PTGES)
7. Prostaglandin E2 + NADPH => Prostaglandin F2a + NADP; enzyme: Carbonyl reductase [NADPH] 1 (CBR1)
8. Prostaglandin H2 => Prostaglandin D2; enzyme: Prostaglandin-H2 D-isomerase (PTGDS)
9. Prostaglandin D2 + NADPH => 11-Epi-PGF2a + NADP; enzyme: Aldo-keto reductase family 1 member C3 (AKR1C3)
10. Arachidonic acid => Prostaglandin G2; enzyme: Prostaglandin G/H synthase 1 (PTGS1), Prostaglandin G/H synthase 2 (PTGS2)
11. Arachidonic acid => Prostaglandin H2; enzyme: Prostaglandin G/H synthase 1 (PTGS1), Prostaglandin G/H synthase 2 (PTGS2)

Proteins:
Glucocorticoid receptor (NR3C1, P04150); Transcription factor AP-1 (JUN, P05412); Prostaglandin G/H synthase 2 (PTGS2, P35354); Annexin A1 (ANXA1, P04083); Cytosolic phospholipase A2 (PLA2G4A, P47712); Prostaglandin G/H synthase 1 (PTGS1, P23219); Thromboxane-A synthase (TBXAS1, P24557); Prostacyclin synthase (PTGIS, Q16647); Prostaglandin E synthase (PTGES, O14684); Prostaglandin-H2 D-isomerase (PTGDS, P41222); Aldo-keto reductase family 1 member C3 (AKR1C3, P42330); Carbonyl reductase [NADPH] 1 (CBR1, P16152); Heat shock protein HSP 90-alpha (HSP90AA1, P07900); Heat shock 70 kDa protein 1A/1B (HSPA1A, P08107); Peptidyl-prolyl cis-trans isomerase FKBP4 (FKBP4, Q02790); Phospholipase A2 (PLA2G1B, P04054)

Genes in the diagram:
NFKB1

Compounds and other labels in the diagram:
11-Epi-PGF2a; Acceptor; Activation; Arachidonic acid; Calcium; Glutathione; Inhibition; Linoleic acid; LysoPC(18:0/0:0); NADP; NADPH; Oxygen; PC(18:0/20:4(5Z,8Z,11Z,14Z)); Promoter; Prostaglandin D2; Prostaglandin E2; Prostaglandin F2a; Prostaglandin G2; Prostaglandin H2; Prostaglandin I2; Protein; Reduced acceptor; Rimexolone; Thromboxane A2; Translocates; Water

References:
PMID 29126136, PMID 2347958, PMID 2512924, PMID 1907252, PMID 1734857, PMID 8181472, PMID 8473346, PMID 1380156, PMID 1714723, PMID 1730669, PMID 7925341, PMID 8185632, PMID 11281454